alpha-Linolenic acid metabolism - Solitalea canadensis
KEGG pathway scn00592
Organism: Solitalea canadensis (Prokaryotes > Bacteria > Bacteroidota > Solitalea)
Genes are placed on KEGG's reference pathway by orthology. The organism may not use every step.
Class: Metabolism > Lipid metabolism

## Reactions
- 3-Oxo-OPC8-CoA => OPC6-CoA. OPC6-CoA + Acetyl-CoA <=> CoA + 3-Oxo-OPC8-CoA (R07891, EC 2.3.1.16). Catalysed by acetyl-CoA acyltransferase: Solca_3141.
- 3-Oxo-OPC6-CoA => OPC4-CoA. OPC4-CoA + Acetyl-CoA <=> CoA + 3-Oxo-OPC6-CoA (R07895, EC 2.3.1.16). Catalysed by acetyl-CoA acyltransferase: Solca_3141.
- 3-Oxo-OPC4-CoA => (+)-7-Isojasmonic acid CoA. (+)-7-Isojasmonic acid CoA + Acetyl-CoA <=> CoA + 3-Oxo-OPC4-CoA (R07899, EC 2.3.1.16). Catalysed by acetyl-CoA acyltransferase: Solca_3141.
